Organism: Terasakiella magnetica. Proteins placed by automatic annotation (unreviewed entries).

Sub-pathway: L-valine from pyruvate
Step 1 of 4: acetolactate synthase (EC 2.2.1.6). Genes: ilvH (MTBPR1_110088, A0A1C3REF5), ilvI (MTBPR1_110087, A0A1C3REI5)
  2 pyruvate + H(+) = (2S)-2-acetolactate + CO2 [RHEA:25249]
Step 2 of 4: ketol-acid reductoisomerase (NADP(+)) (EC 1.1.1.86); ketol-acid reductoisomerase [NAD(P)(+)] (EC 1.1.1.383). Genes: ilvC (MTBPR1_110089, A0A1C3REC7)
  (2R)-2,3-dihydroxy-3-methylbutanoate + NADP(+) = (2S)-2-acetolactate + NADPH + H(+) [RHEA:22068]
  (2R,3R)-2,3-dihydroxy-3-methylpentanoate + NADP(+) = (S)-2-ethyl-2-hydroxy-3-oxobutanoate + NADPH + H(+) [RHEA:13493]
Step 3 of 4: dihydroxy-acid dehydratase (EC 4.2.1.9). Genes: ilvD (MTBPR1_10164, A0A1C3RCA9)
  (2R)-2,3-dihydroxy-3-methylbutanoate = 3-methyl-2-oxobutanoate + H2O [RHEA:24809]
  (2R,3R)-2,3-dihydroxy-3-methylpentanoate = (S)-3-methyl-2-oxopentanoate + H2O [RHEA:27694]
Step 4 of 4: branched-chain-amino-acid transaminase (EC 2.6.1.42). Genes: ilvE (MTBPR1_90046, A0A1C3RM59)
  L-isoleucine + 2-oxoglutarate = (S)-3-methyl-2-oxopentanoate + L-glutamate [RHEA:24801]
  L-valine + 2-oxoglutarate = 3-methyl-2-oxobutanoate + L-glutamate [RHEA:24813]
  L-leucine + 2-oxoglutarate = 4-methyl-2-oxopentanoate + L-glutamate [RHEA:18321]

Pathway: L-valine biosynthesis (amino-acid biosynthesis) in Terasakiella magnetica.
